Glycerolipid metabolism in Labrenzia suaedae DSM 22153
Subsystem of EMBL GEMs Labrenzia suaedae DSM 22153, a genome-scale metabolic model of Labrenzia suaedae DSM 22153. It holds 3 reactions and 5 genes.
The model file names no subsystems; reactions are grouped by the subsystem or pathway that their identifiers have in BiGG, VMH, KEGG or MetaCyc, so a group may be only a fragment of its pathway.

reaction | equation | compartment | EC | gene rule | PMID
ALCD19y: Alcohol dehydrogenase  glycerol  NADP | D-Glyceraldehyde + H+ + NADPH -> Glycerol + NADP+ | cytosol | 1.1.1.72 | WP_073010156.1 or WP_073012229.1 | -
DHAK: Dihydroxyacetone kinase | ATP + Dihydroxyacetone -> ADP + Dihydroxyacetone phosphate + H+ | cytosol | 2.7.1.29 | WP_073014235.1 | -
GLYALDDr: D-Glyceraldehyde dehydrogenase | D-Glyceraldehyde + H2O + NAD+ -> (R)-Glycerate + 2 H+ + NADH | cytosol | 1.2.1.3 | WP_073009575.1 or WP_073015153.1 | -

Genes: WP_073010156.1, WP_073012229.1, WP_073014235.1, WP_073009575.1, WP_073015153.1